Type III secretion system in Cronobacter sakazakii ATCC 29544

Genome GCF_000982825.1 (Gammaproteobacteria); 6 of 37 orthologous groups present.

- FlgN, Flagellar biosynthesis/type III secretory pathway chaperone FlgN (COG3418): CSK29544_RS17795 (WP_004385219.1, 141 aa)
- MltE, Lytic murein transglycosylase or regulatory protein (may contain LysM/invasin domain), includes type III secretion system proteins IagB/IpgF/YsaH (COG0741): CSK29544_RS00290 (WP_004387418.1, 457 aa), CSK29544_RS01365 (WP_007889182.1, 644 aa), CSK29544_RS07855 (WP_007870939.1, 360 aa), CSK29544_RS13700 (WP_029039138.1, 203 aa), CSK29544_RS14870 (WP_029039603.1, 873 aa)
- SctG, Type III secretion system pilotin YscW/InvH/MxiM, SctG/YbaY family (COG3126): CSK29544_RS20235 (WP_004386081.1, 190 aa)
- SctL, Flagellar biosynthesis/Type III secretion system stator protein FliH/YscL/OrgB/HrpE, SctL family (COG1317): CSK29544_RS12765 (WP_004384855.1, 234 aa)
- SctN, Flagellar biosynthesis/Type III secretion system ATPase FliI/YscN/InvC/EscN, SctN family (COG1157): CSK29544_RS12760 (WP_012124387.1, 456 aa)
- SctQ, Flagellar biosynthesis/Type III secretion system protein FliN/YscQ/SpaO/HrcQ, SctQ family (COG1886): CSK29544_RS12735 (WP_004388142.1, 154 aa)
Not found in this genome: LcrH (COG6021), LcrQ (COG6030), SctA (COG6009), SctB (COG6010), SctD (COG6011), SctE (COG5613), SctF (COG6012), SctI (COG6013), SctJ (COG4669), SctK (COG6014), SctO (COG6015), SctP (COG6016), SctR (COG4790), SctS (COG4794), SctT (COG4791), SctU (COG4792), SctV (COG4789), SctW (COG6017), SycN (COG6023), TyeA (COG6024), YlqH (COG2257), YopE (COG6025), YopH (COG5599), YopM (COG4886), YopP (COG6026), YopR (COG6028), YopT (COG6029), YscB (COG6020), YscE (COG6019), YscG (COG6018), YscX (COG6022)
